Organism: Streptomyces odorifer. Proteins placed by automatic annotation (unreviewed entries).

Member: glycine hydroxymethyltransferase (EC 2.1.2.1). Genes: glyA (G6W59_19490, A0A7Y6CBI3)
  (6R)-5,10-methylene-5,6,7,8-tetrahydrofolate + glycine + H2O = (6S)-5,6,7,8-tetrahydrofolate + L-serine [RHEA:15481]
Member: methylenetetrahydrofolate reductase (NADH) (EC 1.5.1.54); methylenetetrahydrofolate reductase [NAD(P)H] (EC 1.5.1.20). Genes: metF (G6W59_17720, A0A7Y6F312)
  (6S)-5-methyl-5,6,7,8-tetrahydrofolate + NAD(+) = (6R)-5,10-methylene-5,6,7,8-tetrahydrofolate + NADH + H(+) [RHEA:19821]
Member: methylenetetrahydrofolate dehydrogenase (NADP(+)) (EC 1.5.1.5); methenyltetrahydrofolate cyclohydrolase (EC 3.5.4.9). Genes: folD (G6W59_03815, A0A7Y6F0T6), folD (G6W59_26980, A0A7Y6F4T5)
  (6R)-5,10-methylene-5,6,7,8-tetrahydrofolate + NADP(+) = (6R)-5,10-methenyltetrahydrofolate + NADPH [RHEA:22812]
  (6R)-5,10-methenyltetrahydrofolate + H2O = (6R)-10-formyltetrahydrofolate + H(+) [RHEA:23700]

Pathway: tetrahydrofolate interconversion (one-carbon metabolism) in Streptomyces odorifer.
